# Protein translocation > endoplasmic reticulum

Organism: Lactuca sativa
Source: MapMan bin assignment (PLAZA 5.0)

Protein translocation > endoplasmic reticulum > co-translational insertion system (30):
- Lsat_1_v5_gn_1_111600
- Lsat_1_v5_gn_1_119941
- Lsat_1_v5_gn_1_34301
- Lsat_1_v5_gn_1_93060
- Lsat_1_v5_gn_2_22661
- Lsat_1_v5_gn_2_31060
- Lsat_1_v5_gn_2_35581
- Lsat_1_v5_gn_2_81960
- Lsat_1_v5_gn_2_93141
- Lsat_1_v5_gn_2_96961
- Lsat_1_v5_gn_3_115221
- Lsat_1_v5_gn_3_12780
- Lsat_1_v5_gn_3_138061
- Lsat_1_v5_gn_4_44381
- Lsat_1_v5_gn_4_49221
- Lsat_1_v5_gn_4_84600
- Lsat_1_v5_gn_4_87641
- Lsat_1_v5_gn_5_12521
- Lsat_1_v5_gn_5_186641
- Lsat_1_v5_gn_5_52981
- Lsat_1_v5_gn_5_70981
- Lsat_1_v5_gn_6_26200
- Lsat_1_v5_gn_6_46540
- Lsat_1_v5_gn_6_83381
- Lsat_1_v5_gn_6_83720
- Lsat_1_v5_gn_7_10180
- Lsat_1_v5_gn_8_63581
- Lsat_1_v5_gn_9_116520
- Lsat_1_v5_gn_9_56821
- Lsat_1_v5_gn_9_62381

Protein translocation > endoplasmic reticulum > GET post-translational insertion system (6):
- Lsat_1_v5_gn_2_110160
- Lsat_1_v5_gn_3_134960
- Lsat_1_v5_gn_3_68061
- Lsat_1_v5_gn_6_112921
- Lsat_1_v5_gn_7_8061
- Lsat_1_v5_gn_8_112021

Identifier: 23.3
Parent bin: Protein translocation
Child terms with annotated genes: Protein translocation > endoplasmic reticulum > co-translational insertion system (30); Protein translocation > endoplasmic reticulum > GET post-translational insertion system (6)
